# Glutathione metabolism - Micromonospora sp. HM134
KEGG pathway mich00480
Organism: Micromonospora sp. HM134 (Prokaryotes > Bacteria > Actinomycetota > Micromonospora)
Derived from the reference map by orthology, which does not show that the pathway is active here.
Class: Metabolism > Metabolism of other amino acids

Reactions:
* L-Glutamate => gamma-L-Glutamyl-L-cysteine. ATP + L-Glutamate + L-Cysteine <=> ADP + Orthophosphate + gamma-L-Glutamyl-L-cysteine (R00894, EC 6.3.2.2). Catalysed by glutamate---cysteine ligase: egtA (FJK98_16735); glutamate---cysteine ligase / carboxylate-amine ligase: FJK98_19050, FJK98_27145.
* 5-Oxoproline => L-Glutamate. ATP + 5-Oxoproline + 2 H2O <=> ADP + Orthophosphate + L-Glutamate (R00251, EC 3.5.2.9). Catalysed by 5-oxoprolinase (ATP-hydrolysing) subunit A: FJK98_00550.
* Glutathione => Glutathione disulfide. Hydrogen peroxide + 2 Glutathione <=> Glutathione disulfide + 2 H2O (R00274, EC 1.11.1.9). Catalysed by glutathione peroxidase: FJK98_24000.
* Glutathione => Cys-Gly + L-Glutamate. Glutathione + H2O <=> Cys-Gly + L-Glutamate (R00494, EC 3.4.19.13). Catalysed by gamma-glutamyltranspeptidase / glutathione hydrolase: FJK98_30590.
* Cys-Gly => Glycine + L-Cysteine. Cys-Gly + H2O <=> L-Cysteine + Glycine (R00899, EC 3.4.11.1, 3.4.11.2). Catalysed by leucyl aminopeptidase: FJK98_24365, FJK98_03585; aminopeptidase N: pepN (FJK98_25790), pepN (FJK98_26140).
* Glutathione + L-Amino acid => (5-L-Glutamyl)-L-amino acid + Cys-Gly. Glutathione + L-Amino acid <=> Cys-Gly + (5-L-Glutamyl)-L-amino acid (R01262, EC 2.3.2.2). Catalysed by gamma-glutamyltranspeptidase / glutathione hydrolase: FJK98_30590.
* R-S-Glutathione => R-S-Cysteinylglycine + L-Glutamate. R-S-Glutathione + H2O <=> R-S-Cysteinylglycine + L-Glutamate (R03916, EC 2.3.2.2). Catalysed by gamma-glutamyltranspeptidase / glutathione hydrolase: FJK98_30590.
* R-S-Cysteinylglycine => S-Substituted L-cysteine + Glycine. R-S-Cysteinylglycine + H2O <=> S-Substituted L-cysteine + Glycine (R04951, EC 3.4.11.1, 3.4.11.2). Catalysed by leucyl aminopeptidase: FJK98_24365, FJK98_03585; aminopeptidase N: pepN.
* NADP+ => NADPH. Isocitrate + NADP+ <=> 2-Oxoglutarate + CO2 + NADPH + H+ (R00267, EC 1.1.1.42). Catalysed by isocitrate dehydrogenase: FJK98_28190.
* NADP+ => NADPH. 6-Phospho-D-gluconate + NADP+ <=> D-Ribulose 5-phosphate + CO2 + NADPH + H+ (R01528, EC 1.1.1.44). Catalysed by 6-phosphogluconate dehydrogenase: gndA (FJK98_25600), gnd (FJK98_00015).
* NADP+ => NADPH. beta-D-Glucose 6-phosphate + NADP+ <=> D-Glucono-1,5-lactone 6-phosphate + NADPH + H+ (R02736, EC 1.1.1.363, 1.1.1.49). Catalysed by glucose-6-phosphate 1-dehydrogenase: FJK98_23045.
* Putrescine => Spermidine. S-Adenosylmethioninamine + Putrescine <=> 5'-Methylthioadenosine + Spermidine (R01920, EC 2.5.1.16). Catalysed by spermidine synthase: FJK98_00760.
* Cadaverine => Aminopropylcadaverine. S-Adenosylmethioninamine + Cadaverine <=> 5'-Methylthioadenosine + Aminopropylcadaverine (R08359, EC 2.5.1.16). Catalysed by spermidine synthase: FJK98_00760.

Compounds on the reference map, across all species:
NADPH; NADP+; Acetyl-CoA; L-Glutamate; Glycine; Glutathione; Ascorbate; L-Ornithine; L-Cysteine; Glutathione disulfide; Putrescine; L-Amino acid; Spermidine; gamma-L-Glutamyl-L-cysteine; Spermine; RX; Cys-Gly; Cadaverine; 5-Oxoproline; Trypanothione; R-S-Glutathione; Trypanothione disulfide; Bis-gamma-glutamylcystine; (5-L-Glutamyl)-L-amino acid; Dehydroascorbate; S-Substituted L-cysteine; S-Substituted N-acetyl-L-cysteine; R-S-Cysteinylglycine; Glutathionylspermidine; Glutathionylspermine; Bis(glutathionyl)spermine; Bis(glutathionyl)spermine disulfide; Aminopropylcadaverine; Glutathionylaminopropylcadaverine; Homotrypanothione; Homotrypanothione disulfide; Tryparedoxin; Tryparedoxin disulfide

Related pathways:
* Arginine biosynthesis; Alanine, aspartate and glutamate metabolism; Cysteine and methionine metabolism; Taurine and hypotaurine metabolism; Cyanoamino acid metabolism
